Transport, Outer Membrane Porin in Corynebacterium pilosum DSM 20521
Subsystem of EMBL GEMs Corynebacterium pilosum DSM 20521, a genome-scale metabolic model of Corynebacterium pilosum DSM 20521. It holds 36 reactions and 1 gene.
The model file names no subsystems; reactions are grouped by the subsystem or pathway that their identifiers have in BiGG, VMH, KEGG or MetaCyc, so a group may be only a fragment of its pathway.

1. LalaDgluMdapDala (pentapeptide) transport via diffusion (extracellular to periplasm) (4PEPTtex)
   L-alanine-D-glutamate-meso-2,6-diaminoheptanedioate-D-alanine [extracellular space] <=> L-alanine-D-glutamate-meso-2,6-diaminoheptanedioate-D-alanine [periplasm]

2. 5-Dehydro-D-gluconate transport via diffusion (extracellular to periplasm) (5DGLCNtex)
   5-Dehydro-D-gluconate [extracellular space] <=> 5-Dehydro-D-gluconate [periplasm]

3. 4-aminobutyrate transport via diffusion (extracellular to periplasm) (ABUTtex)
   4-Aminobutanoate [extracellular space] <=> 4-Aminobutanoate [periplasm]

4. Alpha-ketoglutarate transport via diffusion (extracellular to periplasm) (AKGtex)
   2-Oxoglutarate [extracellular space] <=> 2-Oxoglutarate [periplasm]

5. GlcNAc-anhMurNAc transport via diffusion (extracellular to periplasm) (ANHGMtex)
   N-Acetyl-D-glucosamine(anhydrous)N-Acetylmuramic acid [extracellular space] <=> N-Acetyl-D-glucosamine(anhydrous)N-Acetylmuramic acid [periplasm]

6. L-arginine transport via diffusion (extracellular to periplasm) (ARGtex)
   L-Arginine [extracellular space] <=> L-Arginine [periplasm]

7. L-aspartate transport via diffusion (extracellular to periplasm) (ASPtex)
   L-Aspartate [extracellular space] <=> L-Aspartate [periplasm]

8. Calcium (Ca+2) transport via diffusion (extracellular to periplasm) (CA2tex), EC 3.6.3.8
   Calcium [extracellular space] <=> Calcium [periplasm]

9. Choline transport via diffusion (extracellular to periplasm) (CHLtex)
   Choline [extracellular space] <=> Choline [periplasm]

10. Cellobiose transport transport via diffusion extracellular to periplasm (CLBtex)
   Cellobiose [extracellular space] <=> Cellobiose [periplasm]
   Genes: WP_018581708.1

11. Cellobiose transport via permease (CLBtpp)
   Cellobiose [periplasm] => Cellobiose [cytosol]

12. Copper (Cu+2) transport via diffusion (extracellular to periplasm) (CU2tex)
   Cu2+ [extracellular space] <=> Cu2+ [periplasm]

13. D-Alanine transport via diffusion (extracellular to periplasm) (DALAtex)
   D-Alanine [extracellular space] <=> D-Alanine [periplasm]

14. D-arabinose transport via diffusion (extracellular to periplasm) (DARBtex)
   D Arabinose [extracellular space] <=> D Arabinose [periplasm]
   Genes: WP_018581708.1

15. Decanoate transport via diffusion (extracellular to periplasm) (DCAtex)
   Decanoate (n-C10:0) [extracellular space] <=> Decanoate (n-C10:0) [periplasm]

16. D-lactate transport via diffusion (extracellular to periplasm) (D_LACtex)
   D-Lactate [extracellular space] <=> D-Lactate [periplasm]

17. Iron (II) transport via diffusion (extracellular to periplasm) (FE2tex)
   Fe2+ [extracellular space] <=> Fe2+ [periplasm]

18. Fumarate transport via diffusion (extracellular to periplasm) (FUMtex)
   Fumarate [extracellular space] <=> Fumarate [periplasm]

19. Glycero-3-phosphoethanolamine transport via diffusion (extracellular to periplasm) (G3PEtex)
   Sn-Glycero-3-phosphoethanolamine [extracellular space] <=> Sn-Glycero-3-phosphoethanolamine [periplasm]

20. H2O transport via diffusion (extracellular to periplasm) (H2Otex)
   H2O [extracellular space] <=> H2O [periplasm]
   Genes: none (spontaneous)

21. 3-hydroxycinnamic acid transport via diffusion (extracellular to periplasm) (HCINNMtex)
   3-hydroxycinnamic acid [extracellular space] <=> 3-hydroxycinnamic acid [periplasm]

22. L-histidine transport via diffusion (extracellular to periplasm) (HIStex)
   L-Histidine [extracellular space] <=> L-Histidine [periplasm]

23. 3-(3-hydroxyphenyl)propionate transport via diffusion (extracellular to periplasm) (HPPPNtex)
   3-(3-hydroxy-phenyl)propionate [extracellular space] <=> 3-(3-hydroxy-phenyl)propionate [periplasm]

24. Hexanoate transport via diffusion (extracellular to periplasm) (HXAtex)
   Hexanoate (n-C6:0) [extracellular space] <=> Hexanoate (n-C6:0) [periplasm]

25. L-idonate transport via diffusion (extracellular to periplasm) (IDONtex)
   L-Idonate [extracellular space] <=> L-Idonate [periplasm]

26. Lactose transport via diffusion (extracellular to periplasm) (LCTStex)
   Lactose [extracellular space] <=> Lactose [periplasm]

27. L-lactate transport via diffusion (extracellular to periplasm) (L_LACtex)
   L-Lactate [extracellular space] <=> L-Lactate [periplasm]

28. L-lysine transport via diffusion (extracellular to periplasm) (LYStex)
   L-Lysine [extracellular space] <=> L-Lysine [periplasm]

29. Magnesium (Mg+2) transport via diffusion (extracellular to periplasm) (MG2tex)
   Magnesium [extracellular space] <=> Magnesium [periplasm]

30. Ammonia transport via diffusion (extracellular to periplasm) (NH4tex)
   Ammonium [extracellular space] <=> Ammonium [periplasm]
   Genes: none (spontaneous)

31. Nitrate transport via diffusion (extracellular to periplasm) (NO3tex)
   Nitrate [extracellular space] <=> Nitrate [periplasm]

32. Octanoate transport via diffusion (extracellular to periplasm) (OCTAtex)
   Octanoate (n-C8:0) [extracellular space] <=> Octanoate (n-C8:0) [periplasm]

33. Propionate transport via diffusion (PPAtex)
   Propionate (n-C3:0) [extracellular space] <=> Propionate (n-C3:0) [periplasm]

34. L-serine transport via diffusion (extracellular to periplasm) (SERtex)
   L-Serine [extracellular space] <=> L-Serine [periplasm]

35. Shikimate transport via diffusion (extracellular to periplasm) (SKMtex)
   Shikimate [extracellular space] <=> Shikimate [periplasm]

36. Uracil transport via diffusion (extracellular to periplasm) (URAtex)
   Uracil [extracellular space] <=> Uracil [periplasm]